One subsystem of EMBL GEMs Paenibacillus durus DSM 1735, a genome-scale metabolic model of Paenibacillus durus DSM 1735: 15 reactions and 14 genes.
The model file names no subsystems; reactions are grouped by the subsystem or pathway that their identifiers have in BiGG, VMH, KEGG or MetaCyc, so a group may be only a fragment of its pathway.

- N2-Acetyl-L-ornithine + H2O => Acetate + L Ornithine in the cytosol. Acetylornithine deacetylase (EC 3.5.1.14, 3.5.1.16), encoded by WP_052410359.1.
- Carbamoyl phosphate + L Ornithine <=> L-Citrulline + H+ + Phosphate in the cytosol. Ornithine carbamoyltransferase (EC 2.1.3.3), encoded by WP_042208505.1.
- N2-Acetyl-L-ornithine + L-Glutamate <=> N-Acetyl-L-glutamate + L Ornithine in the cytosol. Ornithine transacetylase (EC 2.3.1.35), encoded by WP_042208507.1.
- (R)-2,3-Dihydroxy-3-methylpentanoate => H2O + R 2 Oxo 3 methylpentanoate in the cytosol. Dihydroxy acid dehydratase  2 3 dihydroxy 3 methylpentanoate, encoded by WP_042205930.1.
- H2O + L-Isoleucine + NAD+ <=> H+ + NADH + Ammonium + R 2 Oxo 3 methylpentanoate in the cytosol. Isoleucine dehydrogenase (EC 1.4.1.20, 1.4.1.9), encoded by WP_042205447.1.
- NAD+ + 3-Hydroxy-2-methylpropanoate => H+ + NADH + 2R 2 Methyl 3 oxopropanoate in the cytosol. 3 hydroxyisobutyrate dehydrogenase, encoded by WP_052410326.1.
- L-Glutamine + 5-[(5-phospho-1-deoxyribulos-1-ylamino)methylideneamino]-1-(5-phosphoribosyl)imidazole-4-carboxamide => 5-Amino-1-(5-Phospho-D-ribosyl)imidazole-4-carboxamide + D-erythro-1-(Imidazol-4-yl)glycerol 3-phosphate + L-Glutamate + 2 H+ in the cytosol. Imidazole glycerol 3 phosphate synthase (EC 2.4.2.-, 4.1.3.-, 4.3.2.), encoded by WP_042204654.1.
- D-erythro-1-(Imidazol-4-yl)glycerol 3-phosphate + H+ => H2O + 3-(Imidazol-4-yl)-2-oxopropyl phosphate in the cytosol. Imidazoleglycerol phosphate dehydratase (EC 4.2.1.19), encoded by WP_025688676.1.
- L-Glutamate + 3-(Imidazol-4-yl)-2-oxopropyl phosphate => 2-Oxoglutarate + H+ + L-Histidinol phosphate in the cytosol. Histidinol phosphate transaminase (EC 2.6.1.9), encoded by WP_042204651.1 or WP_042207301.1.
- CoA + NAD+ + S Methylmalonate semialdehyde => CO2 + NADH + Propanoyl-CoA in the cytosol. Methylmalonate semialdehyde dehydrogenase  acylating, encoded by WP_042208673.1.
- H+ + H2O + 1-(5-Phosphoribosyl)-AMP => 1-(5-Phosphoribosyl)-5-[(5-phosphoribosylamino)methylideneamino]imidazole-4-carboxamide in the cytosol. Phosphoribosyl AMP cyclohydrolase (EC 3.5.4.19), encoded by WP_042204655.1.
- O-Succinyl-L-homoserine + Methanethiol => H+ + L-Methionine + Succinate in the cytosol. O succinylhomoserine lyase  methanethiol (EC 4.2.99.9), encoded by WP_042205968.1.
- Hydrogen peroxide + L-Methionine => H2O + L Methionine S oxide in the cytosol. L methionine S oxide reductase  H2O2, encoded by WP_042207512.1.
- Reduced thioredoxin + L Methionine S oxide => H2O + L-Methionine + Oxidized thioredoxin in the cytosol. L methionine S oxide reductase  trdrd (EC 1.8.4.13, 1.8.4.14), encoded by WP_042207512.1.
- L-Cysteine + H2O => H+ + Hydrogen sulfide + Ammonium + Pyruvate in the cytosol. Tryptophanase  L cysteine (EC 4.4.1.1, 4.4.1.28, 4.4.1.8), encoded by WP_042205968.1.

Subsystem: Amino acids and related molecules